5-phospho-alpha-D-ribose 1-diphosphate biosynthesis in Clavibacter michiganensis subsp. michiganensis

Class: Metabolic intermediate biosynthesis. Proteins placed by automatic annotation (unreviewed entries).

Sub-pathway: 5-phospho-alpha-D-ribose 1-diphosphate from D-ribose 5-phosphate (route I)
Step 1 of 1: ribose-phosphate diphosphokinase (EC 2.7.6.1). Genes: prs (CMMCAS07_01340, A0A1Y3FFN8)
  D-ribose 5-phosphate + ATP = 5-phospho-alpha-D-ribose 1-diphosphate + AMP + H(+) [RHEA:15609]
